A KEGG organism pathway
Organism: Actomonas aquatica (Prokaryotes > Bacteria > Verrucomicrobiota > Actomonas)
Derived from the reference map by orthology, which does not show that the pathway is active here.
Only part of this genome's gene assignments is listed here.

[Reactions]
- L-Tyrosine => L-Tyrosyl-tRNA(Tyr). ATP + L-Tyrosine + tRNA(Tyr) <=> AMP + Diphosphate + L-Tyrosyl-tRNA(Tyr) (R02918, EC 6.1.1.1). Catalysed by tyrosyl-tRNA synthetase: tyrS (K1X11_023115).
- L-Alanine => L-Alanyl-tRNA. ATP + L-Alanine + tRNA(Ala) <=> AMP + Diphosphate + L-Alanyl-tRNA (R03038, EC 6.1.1.7). Catalysed by alanyl-tRNA synthetase: alaS (K1X11_002030).
- L-Arginine => L-Arginyl-tRNA(Arg). ATP + L-Arginine + tRNA(Arg) <=> AMP + Diphosphate + L-Arginyl-tRNA(Arg) (R03646, EC 6.1.1.19). Catalysed by arginyl-tRNA synthetase: argS (K1X11_006855).
- L-Asparagine => L-Asparaginyl-tRNA(Asn). ATP + L-Asparagine + tRNA(Asn) <=> AMP + Diphosphate + L-Asparaginyl-tRNA(Asn) (R03648, EC 6.1.1.22). Catalysed by asparaginyl-tRNA synthetase: asnS (K1X11_011480).
- L-Asparaginyl-tRNA(Asn) => L-Aspartyl-tRNA(Asn). L-Asparaginyl-tRNA(Asn) + L-Glutamate + Orthophosphate + ADP <=> L-Aspartyl-tRNA(Asn) + L-Glutamine + ATP + H2O (R04212, EC 6.3.5.6). Catalysed by aspartyl-tRNA(Asn)/glutamyl-tRNA(Gln) amidotransferase subunit B: gatB (K1X11_022990); aspartyl-tRNA(Asn)/glutamyl-tRNA(Gln) amidotransferase subunit C: gatC (K1X11_022980).
- L-Cysteine => L-Cysteinyl-tRNA(Cys). ATP + L-Cysteine + tRNA(Cys) <=> AMP + Diphosphate + L-Cysteinyl-tRNA(Cys) (R03650, EC 6.1.1.16). Catalysed by cysteinyl-tRNA synthetase: cysS (K1X11_022150).
- L-Glutamine => Glutaminyl-tRNA. ATP + L-Glutamine + tRNA(Gln) <=> AMP + Diphosphate + Glutaminyl-tRNA (R03652, EC 6.1.1.18). Catalysed by glutaminyl-tRNA synthetase: glnS (K1X11_001895).
- Glutaminyl-tRNA => L-Glutamyl-tRNA(Gln). Glutaminyl-tRNA + L-Glutamate + Orthophosphate + ADP <=> L-Glutamyl-tRNA(Gln) + L-Glutamine + ATP + H2O (R03905, EC 6.3.5.7). Catalysed by aspartyl-tRNA(Asn)/glutamyl-tRNA(Gln) amidotransferase subunit B: gatB; aspartyl-tRNA(Asn)/glutamyl-tRNA(Gln) amidotransferase subunit C: gatC.
- L-Histidine => L-Histidyl-tRNA(His). ATP + L-Histidine + tRNA(His) <=> AMP + Diphosphate + L-Histidyl-tRNA(His) (R03655, EC 6.1.1.21). Catalysed by histidyl-tRNA synthetase: hisS (K1X11_005975).
- L-Isoleucine => L-Isoleucyl-tRNA(Ile). ATP + L-Isoleucine + tRNA(Ile) <=> AMP + Diphosphate + L-Isoleucyl-tRNA(Ile) (R03656, EC 6.1.1.5). Catalysed by isoleucyl-tRNA synthetase: ileS (K1X11_005535).
- L-Leucine => L-Leucyl-tRNA. ATP + L-Leucine + tRNA(Leu) <=> AMP + Diphosphate + L-Leucyl-tRNA (R03657, EC 6.1.1.4). Catalysed by leucyl-tRNA synthetase: leuS (K1X11_001710).
- L-Lysine => L-Lysyl-tRNA. ATP + L-Lysine + tRNA(Lys) <=> AMP + Diphosphate + L-Lysyl-tRNA (R03658, EC 6.1.1.6). Catalysed by lysyl-tRNA synthetase, class II: lysS (K1X11_022260).
- L-Methionine => L-Methionyl-tRNA. ATP + L-Methionine + tRNA(Met) <=> AMP + Diphosphate + L-Methionyl-tRNA (R03659, EC 6.1.1.10). Catalysed by methionyl-tRNA synthetase: metG (K1X11_002095).
- L-Methionyl-tRNA + 10-Formyltetrahydrofolate <=> Tetrahydrofolate + N-Formylmethionyl-tRNA (R03940, EC 2.1.2.9). Catalysed by methionyl-tRNA formyltransferase: fmt (K1X11_002195).
- L-Phenylalanine => L-Phenylalanyl-tRNA(Phe). ATP + L-Phenylalanine + tRNA(Phe) <=> AMP + Diphosphate + L-Phenylalanyl-tRNA(Phe) (R03660, EC 6.1.1.20). Catalysed by phenylalanyl-tRNA synthetase alpha chain: pheS (K1X11_022930); phenylalanyl-tRNA synthetase beta chain: pheT (K1X11_022935).
- L-Serine => L-Seryl-tRNA(Ser). ATP + L-Serine + tRNA(Ser) <=> AMP + Diphosphate + L-Seryl-tRNA(Ser) (R03662, EC 6.1.1.11). Catalysed by seryl-tRNA synthetase: serS (K1X11_004390).
- L-Threonine => L-Threonyl-tRNA(Thr). ATP + L-Threonine + tRNA(Thr) <=> AMP + Diphosphate + L-Threonyl-tRNA(Thr) (R03663, EC 6.1.1.3). Catalysed by threonyl-tRNA synthetase: thrS (K1X11_022135).
- L-Tryptophan => L-Tryptophanyl-tRNA(Trp). ATP + L-Tryptophan + tRNA(Trp) <=> AMP + Diphosphate + L-Tryptophanyl-tRNA(Trp) (R03664, EC 6.1.1.2). Catalysed by tryptophanyl-tRNA synthetase: trpS (K1X11_020955).
- L-Aspartate => L-Aspartyl-tRNA(Asp). tRNA(Asp) + L-Aspartate + ATP <=> L-Aspartyl-tRNA(Asp) + Diphosphate + AMP (R05577, EC 6.1.1.12). Catalysed by aspartyl-tRNA synthetase: aspS (K1X11_022085).
- L-Serine => L-Seryl-tRNA(Sec). ATP + L-Serine + tRNA(Sec) <=> AMP + Diphosphate + L-Seryl-tRNA(Sec) (R08218, EC 6.1.1.11). Catalysed by seryl-tRNA synthetase: serS.

[Other genes on the map]
- K1X11_001325: tRNA-Arg [K14219]
- K1X11_001360: tRNA-Tyr [K14236]

The pathway described above: Aminoacyl-tRNA biosynthesis - Actomonas aquatica
KEGG pathway aaqw00970
Class: Genetic Information Processing > Translation
